Pathway: Selenocompound metabolism - Caproiciproducens sp. NJN-50
KEGG pathway capr00450
Organism: Caproiciproducens sp. NJN-50 (Prokaryotes > Bacteria > Clostridia > Caproiciproducens)
Derived from the reference map by orthology, which does not show that the pathway is active here.
Only part of this genome's gene assignments is listed here.
Class: Metabolism > Metabolism of other amino acids

## Reactions
* L-Selenocysteine => L-Alanine + Hydrogen selenide. L-Selenocysteine + Reduced acceptor <=> Hydrogen selenide + L-Alanine + Acceptor (R03599, EC 4.4.1.16). Catalysed by cysteine desulfurase / selenocysteine lyase: EQM14_00895.
* L-Selenocysteine => L-Selenocystathionine. O-Phosphorylhomoserine + L-Selenocysteine <=> L-Selenocystathionine + Orthophosphate (R04944, EC 2.5.1.48). Catalysed by cystathionine gamma-synthase: EQM14_11960.
* L-Selenocystathionine => Selenohomocysteine. L-Selenocystathionine + H2O <=> Selenohomocysteine + Ammonia + Pyruvate (R04941, EC 4.4.1.13). Catalysed by cysteine-S-conjugate beta-lyase: EQM14_11975; cysteine-S-conjugate beta-lyase: EQM14_06515, EQM14_09865, EQM14_11230.
* Selenohomocysteine => L-Selenomethionine. Selenohomocysteine + 5-Methyltetrahydropteroyltri-L-glutamate <=> L-Selenomethionine + Tetrahydropteroyltri-L-glutamate (R09365, EC 2.1.1.13, 2.1.1.14). Catalysed by 5-methyltetrahydrofolate--homocysteine methyltransferase: EQM14_07470; 5-methyltetrahydropteroyltriglutamate--homocysteine methyltransferase: metE (EQM14_11890).
* L-Selenomethionine => Selenomethionyl-tRNA(Met). ATP + L-Selenomethionine + tRNA(Met) <=> AMP + Diphosphate + Selenomethionyl-tRNA(Met) (R04773, EC 6.1.1.10). Catalysed by methionyl-tRNA synthetase: metG (EQM14_02905).
* L-Selenocysteine => L-Selenocystathionine. O-Succinyl-L-homoserine + L-Selenocysteine <=> L-Selenocystathionine + Succinate (R04946, EC 2.5.1.48). Catalysed by cystathionine gamma-synthase: EQM14_11960.
* Selenite => Hydrogen selenide. Hydrogen selenide + 3 NADP+ + 3 H2O <=> Selenite + 3 NADPH + 5 H+ (R03596, EC 1.8.1.9). Catalysed by thioredoxin reductase (NADPH): EQM14_13945, EQM14_15395.
* Methylselenic acid => Methaneselenol. 2 NADPH + 2 H+ + Methylselenic acid <=> 2 NADP+ + 2 H2O + Methaneselenol (R09372, EC 1.8.1.9). Catalysed by thioredoxin reductase (NADPH): EQM14_13945, EQM14_15395.
